Heme O biosynthesis in Phormidium nigroviride PCC 7112

Class: Porphyrin-containing compound metabolism. Proteins placed by automatic annotation (unreviewed entries).

Sub-pathway: heme O from protoheme
Step 1 of 1: heme o synthase (EC 2.5.1.141). Genes: ctaB (Osc7112_0287, K9V9Z1)
  heme b + (2E,6E)-farnesyl diphosphate + H2O = Fe(II)-heme o + diphosphate [RHEA:28070]
